# Salvage Pathways of Pyrimidine Deoxyribonucleotides (SMP0477608)

Organism: Bacteroides sp. 1_1_14
Category: Metabolite Pathway / Metabolic
Propagated by homology from SMP0002073

## Summary
The pathway begins with the introduction of deoxycytidine into the cytosol, either through a nupG symporter or a nupC symporter. Once inside it is deaminated when reacting with a water molecule, a hydrogen ion and a deoxycytidine deaminase resulting in the release of an ammonium and a deoxyuridine. Deoxyuridine can also be imported through a nupG symporter or a nupC symporter. Deoxyuridine can react with an ATP through a deoxyuridine kinase resulting in the release of a ADP , a hydrogen ion and a dUMP. Deoxyuridine can also react with a phosphate through a uracil phosphorylase resulting in the release of a uracil and a deoxy-alpha-D-ribose 1-phosphate. This compound in turn reacts with a thymine through a thymidine phosphorylase resulting in the release of a phosphate and a thymidine. Thymidine in turn reacts with an ATP through a thymidine kinase resulting in a release of an ADP, a hydrogen ion and a dTMP

## Proteins
Nucleoside permease nupG; Thymidine kinase; Cytidine deaminase

## Genes in the diagram
HMPREF9007_01140, HMPREF9007_00581, tdk, HMPREF9007_02195, HMPREF9007_03130

## Compounds and other labels in the diagram
5-Thymidylic acid; Adenosine diphosphate; Adenosine triphosphate; Ammonium; Deoxycytidine; Deoxyribose 1-phosphate; Deoxyuridine; Hydrogen Ion; Magnesium; Phosphate; Protein; Thymidine; Thymine; Uracil; Water

## Reactions among these elements
1. Thymidine + Adenosine triphosphate => 5-Thymidylic acid + Adenosine diphosphate + Hydrogen Ion; enzyme: thymidine kinase
2. Deoxycytidine + Water + Hydrogen Ion => Ammonium + Deoxyuridine; enzyme: cytidine deaminase
3. Deoxyuridine + Adenosine triphosphate => dUMP + Adenosine diphosphate; enzyme: thymidine kinase